Pathway: ABC transporters - Candidatus Brocadia pituitae
KEGG pathway bpit02010
Organism: Candidatus Brocadia pituitae (Prokaryotes > Bacteria > Planctomycetota > Brocadia)
The steps and any description are KEGG's general ones. This genome's genes are matched to them by orthology.
Class: Environmental Information Processing > Membrane transport

## Interactions and regulation (reference wiring, genes placed by orthology)
* Key: -> activation, -| inhibition, => induced expression, =| repressed expression, --- binding, -+- dissociation, ..> indirect effect, -/- lost interaction, ... state change.
* Orthophosphate is linked to the complex of BPIT_11360 [pstB] + BPIT_11350 [pstA] + BPIT_11340 [pstC] + BPIT_11330 [pstS] (relation type not given)
* Lipopolysaccharide is linked to the complex of BPIT_19160 [wzt] + BPIT_15020 [wzm]/BPIT_19170 [wzm] (relation type not given)
* Alkanesulfonate is linked to the complex of BPIT_09980 [ssuB] + BPIT_09990 [ssuC] + BPIT_09970 [ssuA] (relation type not given)
* Fe3+ is linked to the complex of BPIT_01960 [afuC] + BPIT_01950 [afuB] + BPIT_01840 [afuA] (relation type not given)
* Molybdate is linked to the complex of BPIT_26330 [modC] + BPIT_20550 [modB]/BPIT_26340 [modB] + BPIT_26360 [modA] (relation type not given)
* Lipoprotein is linked to the complex of BPIT_34330 [lolD] + BPIT_24860 [lolC_E_F] (relation type not given)
* Lipopolysaccharide is linked to the complex of BPIT_30250 [lptB] + BPIT_25790 [lptG] + BPIT_18550 [lptF] (relation type not given)
* Maltose/Maltodextrin is linked to BPIT_25940 [msmX] (relation type not given)
* Galactose oligosaccharide/Cyclomaltodextrin/Maltodextrin is linked to BPIT_25940 [msmX] (relation type not given)
* Melibiose/Raffinose/Isomaltotriose is linked to BPIT_25940 [msmX] (relation type not given)
* Mannitol/D-Sorbitol is linked to BPIT_25940 [msmX] (relation type not given)
* Sucrose/Maltose/alpha,alpha-Trehalose is linked to BPIT_25940 [msmX] (relation type not given)
* alpha,alpha-Trehalose/Maltose is linked to the complex of BPIT_25950 [thuG] + BPIT_25870 [thuF] + BPIT_25880 [thuE] (relation type not given)
* Cellobiose is linked to BPIT_25940 [msmX] (relation type not given)
* alpha-1,5-L-Arabinobiose/alpha-1,5-L-Arabinotriose/alpha-1,5-L-Arabinotetraose is linked to BPIT_25940 [msmX] (relation type not given)
* Chitobiose is linked to BPIT_25940 [msmX] (relation type not given)
* Phospholipid is linked to the complex of BPIT_28400 [mlaF]/BPIT_31030 [mlaF]/BPIT_34420 [mlaF] + BPIT_28410 [mlaE]/BPIT_31020 [mlaE]/BPIT_34430 [mlaE] + BPIT_34400 [mlaC] + BPIT_28390 [mlaD]/BPIT_31040 [mlaD]/BPIT_34410 [mlaD] (relation type not given)
* Manganese is linked to BPIT_12510 [mntA] (relation type not given)
* D-Glucose/D-Mannose is linked to BPIT_25940 [msmX] (relation type not given)
* Manganese/Zinc cation is linked to BPIT_12520 [psaC] (relation type not given)
* Cobalt ion is linked to the complex of BPIT_03880 [cbiQ]/BPIT_08730 [cbiQ]/BPIT_19890 [cbiQ] + BPIT_03900 [cbiM]/BPIT_08750 [cbiM] + BPIT_03870 [cbiO]/BPIT_08720 [cbiO] (relation type not given)
* Nickel is linked to the complex of BPIT_03880 [cbiQ]/BPIT_08730 [cbiQ]/BPIT_19890 [cbiQ] + BPIT_03900 [cbiM]/BPIT_08750 [cbiM] + BPIT_03870 [cbiO]/BPIT_08720 [cbiO] (relation type not given)

## Genes
* BPIT_09970: sulfate ABC transporter substrate-binding protein [K15553]
* BPIT_09990: ABC transporter permease component [K15554]
* BPIT_09980: nitrate/sulfonate/bicarbonate ABC transporter ATP-binding protein [K15555; EC 7.6.2.14]
* BPIT_26360: molybdate ABC transporter substrate-binding protein [K02020]
* BPIT_20550: ABC-type sulfate transport system, permease [K02018]
* BPIT_26340: molybdenum ABC transporter permease subunit [K02018]
* BPIT_26330: ABC-type Fe3+/spermidine/putrescine transporter, ATP-binding protein [K02017; EC 7.3.2.5]
* BPIT_01840: iron ABC transporter substrate-binding protein [K02012]
* BPIT_01950: iron ABC transporter permease [K02011]
* BPIT_01960: putrescine transport ATP-binding protein PotA [K02010; EC 7.2.2.7]
* BPIT_25940: sn-glycerol-3-phosphate ABC transporter ATP-binding protein UgpC [K10112; EC 7.5.2.-]
* BPIT_25880: trehalose/maltose ABC transporter substrate-binding protein [K10236]
* BPIT_25870: ABC transporter permease component [K10237]
* BPIT_25950: maltose transport system permease protein [K10238]
* BPIT_34400: ABC-type transporter Mla maintaining outer membrane lipid asymmetry [K07323]
* BPIT_28390: ABC-type transporter Mla [K02067]
* BPIT_31040: paraquat-inducible protein B [K02067]
* BPIT_34410: outer membrane lipid asymmetry maintenance protein MlaD [K02067]
* BPIT_28410: transporter [K02066]
* BPIT_31020: ABC transporter, ATP-bindung protein [K02066]
* BPIT_34430: ABC transporter permease component [K02066]
* BPIT_28400: ABC transporter ATP-binding component [K02065]
* BPIT_31030: polyamine ABC transporter ATP-binding protein [K02065]
* BPIT_34420: ABC transporter ATP-binding protein [K02065]
* BPIT_11330: phosphate ABC transporter substrate-binding protein [K02040]
* BPIT_11340: ABC transporter permease [K02037]
* BPIT_11350: phosphate ABC transporter permease PtsA [K02038]
* BPIT_11360: phosphate ABC transporter ATP-binding protein [K02036; EC 7.3.2.1]
* BPIT_12510: ABC-type Mn2+/Zn2+ transporter, ATP-binding protein [K19973; EC 7.2.2.5]
* BPIT_12520: zinc ABC transporter permease [K19972]
* BPIT_03900: cobalamin biosynthesis protein CbiM [K02007]
* BPIT_08750: cobalt transport protein CbiM [K02007]
* BPIT_03880: cobalt ECF transporter T component CbiQ [K02008]
* BPIT_08730: conserved hypothetical protein [K02008]
* BPIT_19890: conserved hypothetical protein [K02008]
* BPIT_03870: energy-coupling factor ABC transporter ATP-binding protein [K02006]
* BPIT_08720: ABC transporter ATP-binding protein, cobalt transport [K02006]
* BPIT_15020: ABC transporter permease component [K09690]
* BPIT_19170: ABC-transporter [K09690]
* BPIT_19160: ABC transporter [K09691; EC 7.5.2.14]
* BPIT_24860: ABC transporter permease [K09808]
* BPIT_34330: ABC transporter ATP-binding protein [K09810; EC 7.6.2.-]
* BPIT_18550: LptF/LptG family permease [K07091]
* BPIT_25790: transporter protein [K11720]
* BPIT_30250: chain A of ATP binding cassette transporter [K06861; EC 7.5.2.5]
* BPIT_11270: ABC-type multidrug transport system [K11085; EC 7.5.2.6]
* BPIT_35590: ABC transporter ATP-binding protein [K11085; EC 7.5.2.6]
* BPIT_22750: multidrug ABC transporter ATP-binding protein [K18889]
* BPIT_30240: antibiotic ABC transporter ATP-binding protein [K18890]
